Organism: Priestia megaterium QM B1551. Proteins placed by automatic annotation (unreviewed entries).

Sub-pathway: 2,5-dioxopentanoate from D-glucarate
Step 1 of 2: glucarate dehydratase (EC 4.2.1.40). Genes: gudD (BMQ_1893, D5DPK1)
  D-glucarate = 5-dehydro-4-deoxy-D-glucarate + H2O [RHEA:14573]
Step 2 of 2: 5-dehydro-4-deoxyglucarate dehydratase (EC 4.2.1.41). Genes: ycbC (BMQ_1890, D5DPJ8)
  5-dehydro-4-deoxy-D-glucarate + H(+) = 2,5-dioxopentanoate + CO2 + H2O [RHEA:24608]

Pathway: D-glucarate degradation (carbohydrate acid metabolism) in Priestia megaterium QM B1551.
